Amino acid metabolism > amino acid degradation > gamma-aminobutyrate (GABA) > gamma-hydroxybutyrate formation
Physcomitrium patens, MapMan bin assignment (MapMan store resource 542)

Identifier: 4.6.2.3
Parent bin: Amino acid metabolism > amino acid degradation > gamma-aminobutyrate (GABA)
Child terms with annotated genes: Amino acid metabolism > amino acid degradation > gamma-aminobutyrate (GABA) > gamma-hydroxybutyrate formation > bifunctional gamma-hydroxybutyrate dehydrogenase and glyoxylate reductase (2)

Amino acid metabolism > amino acid degradation > gamma-aminobutyrate (GABA) > gamma-hydroxybutyrate formation > bifunctional gamma-hydroxybutyrate dehydrogenase and glyoxylate reductase (2):
- pp3c23_12960v3.1
- pp3c23_7780v3.1
